A KEGG organism pathway
Organism: Thermococcus sibiricus (Prokaryotes > Archaea > Methanobacteriota > Thermococcus)
Projected from a reference pathway through KEGG orthologs, so not all of it need apply to this organism.

Genes:
TSIB_0646: translation initiation factor 6 [K03264]
TSIB_1353: Ribonuclease P protein component 2 [K03537; EC 3.1.26.5]
TSIB_0297: Ribonuclease P protein component 1 [K03538; EC 3.1.26.5]
TSIB_1191: Ribonuclease P protein component 3 [K03539; EC 3.1.26.5]
TSIB_1365: nucleolar GTP-binding protein [K06943]
TSIB_1107: Rio1 protein, putative [K07178; EC 2.7.11.1]
TSIB_0280: Serine/threonine protein kinase, RIO1 family [K07179; EC 2.7.11.1]
TSIB_0265: 60S ribosomal export protein NMD3 [K07562]
TSIB_0576: H/ACA ribonucleoprotein complex subunit 3 [K11130]
TSIB_1343: U3 small nucleolar ribonucleoprotein protein IMP4 [K14561]
TSIB_0798: nucleolar protein 56 [K14564]
TSIB_0244: Probable ribosome biogenesis protein NEP1-like protein [K14568; EC 2.1.1.260]
TSIB_1351: ribosome maturation protein SDO1 [K14574]
TSIB_0973: Putative adenylate kinase [K18532; EC 2.7.4.3]

Name of this pathway: Ribosome biogenesis in eukaryotes - Thermococcus sibiricus
KEGG pathway tsi03008
Class: Genetic Information Processing > Translation
